Organism: Cucumis sativus L.
Source: MapMan bin assignment (PLAZA 5.0)

Genes assigned to this bin (1):
- CsaV3_5G021820

MapMan bin: Vesicle trafficking > endocytic trafficking > ESCRT-mediated sorting > ESCRT-III complex > regulatory component PROS
Identifier: 22.4.1.3.8
Parent bin: Vesicle trafficking > endocytic trafficking > ESCRT-mediated sorting > ESCRT-III complex
